L-tryptophan biosynthesis in Paenibacillus oralis

Class: Amino-acid biosynthesis. Proteins placed by automatic annotation (unreviewed entries).

Sub-pathway: L-tryptophan from chorismate
Step 1 of 5: anthranilate synthase (EC 4.1.3.27). Genes: trpE (EHV15_27980, A0A3P3U9T8)
  chorismate + L-glutamine = anthranilate + pyruvate + L-glutamate + H(+) [RHEA:21732]
Step 2 of 5: anthranilate phosphoribosyltransferase (EC 2.4.2.18). Genes: trpD (EHV15_27975, A0A3P3U9N7)
  N-(5-phospho-beta-D-ribosyl)anthranilate + diphosphate = 5-phospho-alpha-D-ribose 1-diphosphate + anthranilate [RHEA:11768]
Step 4 of 5: indole-3-glycerol-phosphate synthase (EC 4.1.1.48). Genes: trpC (EHV15_27970, A0A3P3U7I0)
  1-(2-carboxyphenylamino)-1-deoxy-D-ribulose 5-phosphate + H(+) = (1S,2R)-1-C-(indol-3-yl)glycerol 3-phosphate + CO2 + H2O [RHEA:23476]
Step 5 of 5: tryptophan synthase (EC 4.2.1.20). Genes: trpA (EHV15_27960, A0A3P3U7L3)
  (1S,2R)-1-C-(indol-3-yl)glycerol 3-phosphate + L-serine = D-glyceraldehyde 3-phosphate + L-tryptophan + H2O [RHEA:10532]
Step 5 of 5: tryptophan synthase (EC 4.2.1.20); phosphoribosylanthranilate isomerase (EC 5.3.1.24). Genes: trpB (EHV15_27965, A0A3P3U9F1)
  (1S,2R)-1-C-(indol-3-yl)glycerol 3-phosphate + L-serine = D-glyceraldehyde 3-phosphate + L-tryptophan + H2O [RHEA:10532]
  N-(5-phospho-beta-D-ribosyl)anthranilate = 1-(2-carboxyphenylamino)-1-deoxy-D-ribulose 5-phosphate [RHEA:21540]
